Photosystem I in Persephonella marina EX-H1

Genome GCF_000021565.1 (Aquificota); 1 of 17 orthologous groups present.

- PsaC, Photosystem I reaction center iron-sulfur center subunit VII, PsaC (COG5703): PERMA_RS03455 (WP_012676137.1, 363 aa)
Not found in this genome: PsaA (COG5701), PsaB (COG5702), PsaD (COG5704), PsaE (COG5705), PsaF (COG5706), PsaI (COG5707), PsaJ (COG5708), PsaK (COG5709), PsaL (COG5710), PsaM (COG5711), Ycf4 (COG5712), Ycf3 (COG5713), Ycf37 (COG5714), Ycf33 (COG5715), LHCA5 (COG5743), PsaX (COG5745)
